Gut microbiome atlas model msp_0199: Inositol phosphate metabolism
Organism: Muribaculaceae bacterium sp6 (metagenomic species pangenome msp_0199)
5 reactions.
The model file names no subsystems; reactions are grouped by the subsystem or pathway that their identifiers have in BiGG, VMH, KEGG or MetaCyc, so a group may be only a fragment of its pathway.

reaction | equation | compartment | EC | gene rule | PMID
rxn00881: myo-Inositol 1-phosphate phosphahydrolase | H2O + Inositol 1-phosphate -> Phosphate + H+ + L-Inositol | cytosol | 3.1.3.25 | - | -
rxn00882: myo-Inositol 4-phosphate phosphahydrolase | H2O + Inositol 4-phosphate -> Phosphate + H+ + L-Inositol | cytosol | 3.1.3.25 | - | -
rxn02461: D-myo-Inositol 1,3,4,5-tetrakisphosphate 3-phosphohydrolase | H2O + Inositol 1,3,4,5-tetrakisphosphate -> Phosphate + H+ + Ins(1,4,5)P3 | cytosol | 3.1.3.62 | - | -
rxn06365: ATP:1-Phosphatidyl-1D-myo-inositol 4-phosphotransferase | ATP + 1-Phosphatidyl-myo-inositol -> ADP + Phosphatidylinositol 4-phosphate | cytosol | 2.7.1.67 | - | -
rxn06682: Phosphatidyl-myo-inositol-4,5-bisphosphate 4-phosphohydrolase | H2O + Phosphatidylinositol-4,5-bisphosphate -> Phosphate + H+ + Phosphatidylinositol 4-phosphate | cytosol | 3.1.3.36 | - | -